Gluconeogenesis in Alkalilimnicola ehrlichii MLHE-1

Genome GCF_000014785.1 (Gammaproteobacteria); 4 of 6 orthologous groups present.

- PpsA, Phosphoenolpyruvate synthase/pyruvate phosphate dikinase (COG0574; EC 2.7.9.1;EC 2.7.9.2): MLG_RS09605 (WP_041717999.1, 791 aa), MLG_RS10760 (WP_011629858.1, 879 aa)
- PckA, Phosphoenolpyruvate carboxykinase, ATP-dependent (COG1866; EC 4.1.1.49): MLG_RS13095 (WP_041718075.1, 530 aa)
- Fbp, Fructose-1,6-bisphosphatase (COG0158; EC 3.1.3.11): MLG_RS13325 (WP_011630369.1, 333 aa)
- SuhB, Archaeal fructose-1,6-bisphosphatase (COG0483; EC 3.1.3.11): MLG_RS06345 (WP_011628988.1, 266 aa)
Not found in this genome: PckG (COG1274), FbpC (COG3855)
